# Lysine degradation - Bradyrhizobium dasycarpae
KEGG pathway bdy00310
Organism: Bradyrhizobium dasycarpae (Prokaryotes > Bacteria > Alphaproteobacteria > Bradyrhizobium)
The steps and any description are KEGG's general ones. This genome's genes are matched to them by orthology.
Only part of this genome's gene assignments is listed here.
Class: Metabolism > Amino acid metabolism

Reactions:
Acetoacetyl-CoA => Acetyl-CoA. 2 Acetyl-CoA <=> CoA + Acetoacetyl-CoA (R00238, EC 2.3.1.9). Catalysed by acetyl-CoA C-acetyltransferase: ACETMP_10370.
[Dihydrolipoyllysine-residue succinyltransferase] S-glutaryldihydrolipoyllysine => Glutaryl-CoA. Glutaryl-CoA + Enzyme N6-(dihydrolipoyl)lysine <=> CoA + [Dihydrolipoyllysine-residue succinyltransferase] S-glutaryldihydrolipoyllysine (R02571, EC 2.3.1.61). Catalysed by 2-oxoglutarate dehydrogenase E2 component (dihydrolipoamide succinyltransferase): odhB (ACETMP_22750).
Enzyme N6-(dihydrolipoyl)lysine => Enzyme N6-(lipoyl)lysine. Enzyme N6-(dihydrolipoyl)lysine + NAD+ <=> Enzyme N6-(lipoyl)lysine + NADH + H+ (R07618, EC 1.8.1.4). Catalysed by dihydrolipoyl dehydrogenase: lpdA (ACETMP_07600), lpdA (ACETMP_22740).
